Organism: Cenchrus purpureus
Source: MapMan bin assignment (PLAZA 5.0)

Genes assigned to this bin (7):
GWHGAORA007352, GWHGAORA025526, GWHGAORA048441, GWHGAORA007355, GWHGAORA007353, GWHGAORA048440, GWHGAORA048437

MapMan bin: Polyamine metabolism > putrescine biosynthesis > cytosolic pathway > ornithine decarboxylase
Identifier: 8.1.2.1
Parent bin: Polyamine metabolism > putrescine biosynthesis > cytosolic pathway
